# Arginine and proline metabolism - Caldicellulosiruptor kronotskyensis
KEGG pathway ckn00330
Organism: Caldicellulosiruptor kronotskyensis (Prokaryotes > Bacteria > other Bacillota > Caldicellulosiruptor)
Genes are placed on KEGG's reference pathway by orthology. The organism may not use every step.
Class: Metabolism > Amino acid metabolism

Polyamine biosynthesis, arginine => agmatine => putrescine => spermidine (module M00133, complete in this genome)
(1) L-Arginine => Agmatine. L-Arginine <=> Agmatine + CO2 (R00566, EC 4.1.1.19). Catalysed by arginine decarboxylase: Calkro_0607.
(2) Agmatine => Putrescine. Agmatine + H2O <=> Putrescine + Urea (R01157, EC 3.5.3.11). Catalysed by agmatinase: Calkro_1386.
(3) New starting compound: S-Adenosyl-L-methionine => S-Adenosylmethioninamine. S-Adenosyl-L-methionine + H+ <=> S-Adenosylmethioninamine + CO2 (R00178, EC 4.1.1.50). Catalysed by S-adenosylmethionine decarboxylase: Calkro_0513.
(4) S-Adenosylmethioninamine + Putrescine => Spermidine. S-Adenosylmethioninamine + Putrescine <=> 5'-Methylthioadenosine + Spermidine (R01920, EC 2.5.1.16). Catalysed by spermidine synthase: Calkro_1387.

Proline biosynthesis, glutamate => proline (module M00015, complete in this genome)
(1) L-Glutamate => L-Glutamyl 5-phosphate. ATP + L-Glutamate <=> ADP + L-Glutamyl 5-phosphate (R00239, EC 2.7.2.11). Catalysed by glutamate 5-kinase: Calkro_1080.
(2) L-Glutamyl 5-phosphate => L-Glutamate 5-semialdehyde. L-Glutamate 5-semialdehyde + Orthophosphate + NADP+ <=> L-Glutamyl 5-phosphate + NADPH + H+ (R03313, EC 1.2.1.41). Catalysed by glutamate-5-semialdehyde dehydrogenase: Calkro_1081.
(3) L-Glutamate 5-semialdehyde <=> (S)-1-Pyrroline-5-carboxylate. L-Glutamate 5-semialdehyde <=> (S)-1-Pyrroline-5-carboxylate + H2O (R03314). Non-enzymatic.
(4) (S)-1-Pyrroline-5-carboxylate <=> L-Proline. L-Proline + NADP+ <=> (S)-1-Pyrroline-5-carboxylate + NADPH + H+ (R01251, EC 1.5.1.2). Catalysed by pyrroline-5-carboxylate reductase: Calkro_1362.

Further reactions
* (S)-1-Pyrroline-5-carboxylate <=> L-Proline. L-Proline + NAD+ <=> (S)-1-Pyrroline-5-carboxylate + NADH + H+ (R01248, EC 1.5.1.2). Catalysed by pyrroline-5-carboxylate reductase: Calkro_1362.
* L-1-Pyrroline-3-hydroxy-5-carboxylate => Hydroxyproline. Hydroxyproline + NAD+ <=> L-1-Pyrroline-3-hydroxy-5-carboxylate + NADH + H+ (R03291, EC 1.5.1.2). Catalysed by pyrroline-5-carboxylate reductase: Calkro_1362.
* L-1-Pyrroline-3-hydroxy-5-carboxylate => Hydroxyproline. Hydroxyproline + NADP+ <=> L-1-Pyrroline-3-hydroxy-5-carboxylate + NADPH + H+ (R03293, EC 1.5.1.2). Catalysed by pyrroline-5-carboxylate reductase: Calkro_1362.
* L-erythro-4-Hydroxyglutamate => (4R)-4-Hydroxy-2-oxoglutarate. L-erythro-4-Hydroxyglutamate + 2-Oxoglutarate <=> (4R)-4-Hydroxy-2-oxoglutarate + L-Glutamate (R05052, EC 2.6.1.1). Catalysed by aspartate aminotransferase: Calkro_1569.

Modules complete in this genome
* Polyamine biosynthesis, arginine => agmatine => putrescine => spermidine (M00133)
* Proline biosynthesis, glutamate => proline (M00015)
